Organism: Rattus norvegicus

Receptors in cell-cell communication lists:
Acvr2a (Activin receptor type-2A): listed by ConnectomeDB2025; inferred from the human pair; PMID 8702914
Acvr2b (Activin receptor type-2B): listed by ConnectomeDB2025; inferred from the human pair; PMID 19735544, 8702914
Bmpr1a (Bone morphogenetic protein receptor type-1A): listed by ConnectomeDB2025; inferred from the human pair; PMID 19956691, 9525338
Bmpr1b: listed by ConnectomeDB2025; inferred from the human pair; PMID 11282024, 15569154, 19735544, 19956691, 8702914
Bmpr2: listed by ConnectomeDB2025; inferred from the human pair; PMID 8702914, 9525338
Ror2: listed by ConnectomeDB2025; inferred from the human pair; PMID 15569154

Ligand: Gdf5